Acetoin degradation in Streptomyces bathyalis

Class: Ketone degradation. Proteins placed by automatic annotation (unreviewed entries).

Other members. Genes: G4Z16_13225 (A0A7T1T699)
